Organism: Stella humosa ATCC 43930, genome GCF_006738645.1 (Alphaproteobacteria); 7 of 12 orthologous groups of one pathway present.

- AtpA, FoF1-type ATP synthase, alpha subunit (COG0056; EC 7.1.2.2): STVA_RS23665 (WP_123692707.1, 511 aa)
- AtpD, FoF1-type ATP synthase, beta subunit (COG0055; EC 7.1.2.2): STVA_RS23655 (WP_123692703.1, 480 aa)
- AtpG, FoF1-type ATP synthase, gamma subunit (COG0224; EC 7.1.2.2): STVA_RS23660 (WP_123692705.1, 301 aa)
- AtpH, FoF1-type ATP synthase, delta subunit (COG0712; EC 7.1.2.2): STVA_RS23670 (WP_123692709.1, 186 aa)
- AtpB, FoF1-type ATP synthase, membrane subunit a (COG0356; EC 7.1.2.2): STVA_RS25655 (WP_123690712.1, 240 aa)
- AtpF, FoF1-type ATP synthase, membrane subunit b or b' (COG0711; EC 7.1.2.2): STVA_RS25640 (WP_123690718.1, 160 aa), STVA_RS25645 (WP_123690716.1, 194 aa)
- AtpZ, FoF1-type ATP synthase AtpZ/Atp1/AtpQ subunit, putative Ca2+/Mg2+ transporter (COG5336; EC 7.1.2.2): STVA_RS25660 (WP_123690710.1, 127 aa)
Not found in this genome: AtpC (COG0355), AtpE (COG0636), AtpI (COG3312), Atp1 (COG5756), AtpR (COG5757)

Pathway or system: FoF1-type ATP synthase.
